ABC transporters - Shewanella algae
KEGG pathway salg02010
Organism: Shewanella algae (Prokaryotes > Bacteria > other Gammaproteobacteria > Shewanella)
Derived from the reference map by orthology, which does not show that the pathway is active here.
Only part of this genome's gene assignments is listed here.
Class: Environmental Information Processing > Membrane transport

Interactions and regulation (reference wiring, genes placed by orthology)
- Key: -> activation, -| inhibition, => induced expression, =| repressed expression, --- binding, -+- dissociation, ..> indirect effect, -/- lost interaction, ... state change.
- Tungstate is linked to BS332_07680 [tupA] (relation type not given)
- Fe3+ is linked to the complex of BS332_12440 [afuB] + BS332_12435 [afuA] (relation type not given)
- Molybdate is linked to BS332_01725 [modA] (relation type not given)
- Lipopolysaccharide is linked to BS332_02085 [lptG] (relation type not given)
- Phospholipid is linked to BS332_03690 [mlaF] (relation type not given)
- Coelichelin/Fe-enterobactin is linked to the complex of BS332_15715 [fagD] + fecE (relation type not given)

Genes
- BS332_12440: iron ABC transporter permease [K02011]
- BS332_12435: iron ABC transporter substrate-binding protein [K02012]
- BS332_01725: hypothetical protein [K02020]
- BS332_03690: phospholipid ABC transporter ATP-binding protein MlaF [K02065]
- BS332_07680: tungsten ABC transporter substrate-binding protein [K05772]
- BS332_20980: lipid A export permease/ATP-binding protein MsbA [K11085; EC 7.5.2.6]
- BS332_02085: lipopolysaccharide ABC transporter permease LptG [K11720]
- BS332_20640: peptide ABC transporter permease [K19227]
- BS332_20650: peptide ABC transporter ATP-binding protein [K19229]
- fecE (BS332_15700): iron-siderophore transport system ATP-binding protein [K23188; EC 7.2.2.17, 7.2.2.-]
- BS332_15715: iron-siderophore ABC transporter substrate-binding protein [K25286]
